Selenocysteinyl-tRNA(Sec) biosynthesis in Nonomuraea jabiensis

Class: Aminoacyl-tRNA biosynthesis. Proteins placed by automatic annotation (unreviewed entries).

Sub-pathway: L-seryl-tRNA(Sec) from L-serine and tRNA(Sec)
Step 1 of 1: serine--tRNA ligase (EC 6.1.1.11). Genes: serS (HD596_002916, A0A7W9G2S5)
  tRNA(Ser) + L-serine + ATP = L-seryl-tRNA(Ser) + AMP + diphosphate + H(+) [RHEA:12292]
  tRNA(Sec) + L-serine + ATP = L-seryl-tRNA(Sec) + AMP + diphosphate + H(+) [RHEA:42580]
